Lipoic acid metabolism - Candidatus Planktophila limnetica
KEGG pathway plim00785
Organism: Candidatus Planktophila limnetica (Prokaryotes > Bacteria > Actinomycetota > Planktophila)
The steps and any description are KEGG's general ones. This genome's genes are matched to them by orthology.
Class: Metabolism > Metabolism of cofactors and vitamins

Pyruvate oxidation, pyruvate => acetyl-CoA (module M00307, complete in this genome):
1. Pyruvate + Thiamin diphosphate => 2-(alpha-Hydroxyethyl)thiamine diphosphate. Pyruvate + Thiamin diphosphate <=> 2-(alpha-Hydroxyethyl)thiamine diphosphate + CO2 (R00014, EC 1.2.4.1). Catalysed by pyruvate dehydrogenase E1 component: PHILAsVB114_05670.
2. 2-(alpha-Hydroxyethyl)thiamine diphosphate + Enzyme N6-(lipoyl)lysine <=> [Dihydrolipoyllysine-residue acetyltransferase] S-acetyldihydrolipoyllysine + Thiamin diphosphate (R03270, EC 1.2.4.1). Catalysed by pyruvate dehydrogenase E1 component: PHILAsVB114_05670.
3. [Dihydrolipoyllysine-residue acetyltransferase] S-acetyldihydrolipoyllysine => Acetyl-CoA + Enzyme N6-(dihydrolipoyl)lysine. Acetyl-CoA + Enzyme N6-(dihydrolipoyl)lysine <=> CoA + [Dihydrolipoyllysine-residue acetyltransferase] S-acetyldihydrolipoyllysine (R02569, EC 2.3.1.12). Catalysed by pyruvate dehydrogenase E2 component (dihydrolipoyllysine-residue acetyltransferase): PHILAsVB114_02960.
* Alternative to steps 1-3: Pyruvate => Acetyl-CoA. Pyruvate + CoA + NAD+ <=> Acetyl-CoA + CO2 + NADH + H+ (R00209, EC 1.2.1.104). Catalysed by pyruvate dehydrogenase E1 component: PHILAsVB114_05670; dihydrolipoyl dehydrogenase: PHILAsVB114_02965; pyruvate dehydrogenase E2 component (dihydrolipoyllysine-residue acetyltransferase): PHILAsVB114_02960.
4. Enzyme N6-(dihydrolipoyl)lysine <=> Enzyme N6-(lipoyl)lysine. Enzyme N6-(dihydrolipoyl)lysine + NAD+ <=> Enzyme N6-(lipoyl)lysine + NADH + H+ (R07618, EC 1.8.1.4). Catalysed by dihydrolipoyl dehydrogenase: PHILAsVB114_02965.

Lipoic acid biosynthesis, plants and bacteria, octanoyl-ACP => dihydrolipoyl-E2/H (module M00881, complete in this genome):
1. Octanoyl-[acp] => [Lipoyl-carrier protein E2]-N6-octanoyl-L-lysine. Octanoyl-[acp] + Lipoyl-carrier protein E2 <=> [Lipoyl-carrier protein E2]-N6-octanoyl-L-lysine + Acyl-carrier protein (R12427, EC 2.3.1.181). Catalysed by lipoyl(octanoyl) transferase: PHILAsVB114_02935.
2. [Lipoyl-carrier protein E2]-N6-octanoyl-L-lysine => Enzyme N6-(dihydrolipoyl)lysine. [Lipoyl-carrier protein E2]-N6-octanoyl-L-lysine + [Fe-S] cluster scaffold protein carrying a [4Fe-4S]2+ cluster + 2 S-Adenosyl-L-methionine + 2 Reduced [2Fe-2S] ferredoxin + 8 H+ <=> Enzyme N6-(dihydrolipoyl)lysine + [Fe-S] cluster scaffold protein + 2 Hydrogen sulfide + 4 Fe2+ + 2 L-Methionine + 2 5'-Deoxyadenosine + 2 Oxidized [2Fe-2S] ferredoxin (R12423, EC 2.8.1.8). Catalysed by lipoyl synthase: PHILAsVB114_02930.
3. From the substrate of step 1: Octanoyl-[acp] => [Glycine cleavage system H]-N6-octanoyl-L-lysine. Octanoyl-[acp] + Glycine cleavage system H <=> [Glycine cleavage system H]-N6-octanoyl-L-lysine + Acyl-carrier protein (R12428, EC 2.3.1.181). Catalysed by lipoyl(octanoyl) transferase: PHILAsVB114_02935.
4. [Glycine cleavage system H]-N6-octanoyl-L-lysine => Dihydrolipoylprotein. [Glycine cleavage system H]-N6-octanoyl-L-lysine + [Fe-S] cluster scaffold protein carrying a [4Fe-4S]2+ cluster + 2 S-Adenosyl-L-methionine + 2 Reduced [2Fe-2S] ferredoxin + 8 H+ <=> Dihydrolipoylprotein + [Fe-S] cluster scaffold protein + 2 Hydrogen sulfide + 4 Fe2+ + 2 L-Methionine + 2 5'-Deoxyadenosine + 2 Oxidized [2Fe-2S] ferredoxin (R12424, EC 2.8.1.8). Catalysed by lipoyl synthase: PHILAsVB114_02930.

Glycine cleavage system (module M00621, complete in this genome):
1. Glycine + Lipoylprotein <=> [Protein]-S8-aminomethyldihydrolipoyllysine + CO2 (R03425, EC 1.4.4.2). Catalysed by glycine cleavage system P protein (glycine dehydrogenase): PHILAsVB114_03550.
2. [Protein]-S8-aminomethyldihydrolipoyllysine + Tetrahydrofolate <=> Dihydrolipoylprotein + 5,10-Methylenetetrahydrofolate + Ammonia (R04125, EC 2.1.2.10). Catalysed by glycine cleavage system T protein (aminomethyltransferase): PHILAsVB114_02975.
3. Dihydrolipoylprotein <=> Lipoylprotein. Dihydrolipoylprotein + NAD+ <=> Lipoylprotein + NADH + H+ (R03815, EC 1.8.1.4). Catalysed by dihydrolipoyl dehydrogenase: PHILAsVB114_02965.
4. From the substrate of step 2: Glycine + Tetrahydrofolate => Ammonia + 5,10-Methylenetetrahydrofolate. Glycine + Tetrahydrofolate + NAD+ <=> 5,10-Methylenetetrahydrofolate + Ammonia + CO2 + NADH + H+ (R01221, EC 1.4.1.27). Catalysed by glycine cleavage system P protein (glycine dehydrogenase): PHILAsVB114_03550; dihydrolipoyl dehydrogenase: PHILAsVB114_02965; glycine cleavage system T protein (aminomethyltransferase): PHILAsVB114_02975; glycine cleavage system H protein: PHILAsVB114_03575.

Further reactions:
* 2-Oxoglutarate + Thiamin diphosphate => 3-Carboxy-1-hydroxypropyl-ThPP. 2-Oxoglutarate + Thiamin diphosphate <=> 3-Carboxy-1-hydroxypropyl-ThPP + CO2 (R00621, EC 1.2.4.2). Catalysed by multifunctional 2-oxoglutarate metabolism enzyme: kgd (PHILAsVB114_06035).
* 3-Carboxy-1-hydroxypropyl-ThPP + Enzyme N6-(lipoyl)lysine <=> [Dihydrolipoyllysine-residue succinyltransferase] S-succinyldihydrolipoyllysine + Thiamin diphosphate (R03316, EC 1.2.4.2). Catalysed by multifunctional 2-oxoglutarate metabolism enzyme: kgd.
* [Dihydrolipoyllysine-residue succinyltransferase] S-succinyldihydrolipoyllysine => Succinyl-CoA + Enzyme N6-(dihydrolipoyl)lysine. Succinyl-CoA + Enzyme N6-(dihydrolipoyl)lysine <=> CoA + [Dihydrolipoyllysine-residue succinyltransferase] S-succinyldihydrolipoyllysine (R02570, EC 2.3.1.61). Catalysed by multifunctional 2-oxoglutarate metabolism enzyme: kgd.

Modules complete in this genome:
* Glycine cleavage system (M00621)
* Pyruvate oxidation, pyruvate => acetyl-CoA (M00307)
* Lipoic acid biosynthesis, plants and bacteria, octanoyl-ACP => dihydrolipoyl-E2/H (M00881)
